Chromatin organisation > post-translational histone modification > histone arginine methylation > TDRD3-TOP3B methyl-arginine reader complex
Marchantia polymorpha, MapMan bin assignment (PLAZA 5.0)

Identifier: 12.3.4.3
Parent bin: Chromatin organisation > post-translational histone modification > histone arginine methylation
Child terms with annotated genes: Chromatin organisation > post-translational histone modification > histone arginine methylation > TDRD3-TOP3B methyl-arginine reader complex > reader component TDRD3 (1); Chromatin organisation > post-translational histone modification > histone arginine methylation > TDRD3-TOP3B methyl-arginine reader complex > topoisomerase component TOP3b (1)

Chromatin organisation > post-translational histone modification > histone arginine methylation > TDRD3-TOP3B methyl-arginine reader complex > reader component TDRD3 (1):
Mapoly0040s0028

Chromatin organisation > post-translational histone modification > histone arginine methylation > TDRD3-TOP3B methyl-arginine reader complex > topoisomerase component TOP3b (1):
Mapoly0014s0219
